Organism: Streptomyces taklimakanensis. Proteins placed by automatic annotation (unreviewed entries).

Sub-pathway: (S)-tetrahydrodipicolinate from L-aspartate
Step 1 of 4: aspartate kinase (EC 2.7.2.4). Genes: F0L17_08165 (A0A6G2BAL9), F0L17_13695 (A0A6G2BD51)
  L-aspartate + ATP = 4-phospho-L-aspartate + ADP [RHEA:23776]
Step 2 of 4: aspartate-semialdehyde dehydrogenase (EC 1.2.1.11). Genes: asd (F0L17_04370, A0A6G2B7X0)
  L-aspartate 4-semialdehyde + phosphate + NADP(+) = 4-phospho-L-aspartate + NADPH + H(+) [RHEA:24284]
Step 3 of 4: 4-hydroxy-tetrahydrodipicolinate synthase (EC 4.3.3.7). Genes: dapA (F0L17_19670, A0A6G2BGG3)
  L-aspartate 4-semialdehyde + pyruvate = (2S,4S)-4-hydroxy-2,3,4,5-tetrahydrodipicolinate + H2O + H(+) [RHEA:34171]
Step 4 of 4: 4-hydroxy-tetrahydrodipicolinate reductase (EC 1.17.1.8). Genes: dapB (F0L17_19645, A0A6G2BGU0)
  (S)-2,3,4,5-tetrahydrodipicolinate + NAD(+) + H2O = (2S,4S)-4-hydroxy-2,3,4,5-tetrahydrodipicolinate + NADH + H(+) [RHEA:35323]
  (S)-2,3,4,5-tetrahydrodipicolinate + NADP(+) + H2O = (2S,4S)-4-hydroxy-2,3,4,5-tetrahydrodipicolinate + NADPH + H(+) [RHEA:35331]

Sub-pathway: LL-2,6-diaminopimelate from (S)-tetrahydrodipicolinate (succinylase route)
Step 1 of 3: 2,3,4,5-tetrahydropyridine-2,6-dicarboxylate N-succinyltransferase (EC 2.3.1.117). Genes: dapD (F0L17_05100, A0A6G2B8A9)
  (S)-2,3,4,5-tetrahydrodipicolinate + succinyl-CoA + H2O = (S)-2-succinylamino-6-oxoheptanedioate + CoA [RHEA:17325]

Sub-pathway: DL-2,6-diaminopimelate from LL-2,6-diaminopimelate
Step 1 of 1: diaminopimelate epimerase (EC 5.1.1.7). Genes: dapF (F0L17_19870, A0A6G2BGY2)
  (2S,6S)-2,6-diaminopimelate = meso-2,6-diaminopimelate [RHEA:15393]

Sub-pathway: L-lysine from DL-2,6-diaminopimelate
Step 1 of 1: diaminopimelate decarboxylase (EC 4.1.1.20). Genes: lysA (F0L17_18250, A0A6G2BFP2)
  meso-2,6-diaminopimelate + H(+) = L-lysine + CO2 [RHEA:15101]

Pathway: L-lysine biosynthesis via DAP pathway (amino-acid biosynthesis) in Streptomyces taklimakanensis.
